Organism: Eucalyptus grandis
Source: MapMan bin assignment (MapMan 3, Phytozome 201)

Genes assigned to this bin (1):
- glucosamine

MapMan bin: cell wall degradation
Identifier: 10.2.1008
Parent bin: cell wall > cellulose synthesis
